# Chromatin organisation > post-translational histone modification > histone deacetylation > HD1 histone deacetylase family > class-I histone deacetylase activities > HDA9-PWR deacetylation complex > component PWR

Organism: Trifolium pratense
Source: MapMan bin assignment (PLAZA 5.0)

Genes assigned to this bin (2):
- TPR.G1826
- TPR.G36666

Identifier: 12.3.2.1.1.1.2
Parent bin: Chromatin organisation > post-translational histone modification > histone deacetylation > HD1 histone deacetylase family > class-I histone deacetylase activities > HDA9-PWR deacetylation complex
